Clusters of the STRING functional association network
Organism: Phoenix dactylifera

Mixed, incl. HCO3- transporter family, and MAC/Perforin domain: LOC103696998, LOC103700104, LOC108510886, LOC103699361, LOC103708831
Mixed, incl. cGMP metabolic process, and Inorganic phosphate transmembrane transporter activity: LOC103696871, LOC103713505, LOC103714442, LOC103719143, LOC103698651, LOC103704294, LOC103710406, LOC103722646
Zinc-finger of the FCS-type, C2-C2: LOC103696099, LOC103697154, LOC103697950, LOC103703330, LOC103704626, LOC103704680, LOC103706359, LOC103709740, LOC103711417, LOC103712580, LOC103718086, LOC103721686
Zinc-finger of the FCS-type, C2-C2: LOC103697950, LOC103703330, LOC103709740, LOC103712580, LOC103718086
Zinc-finger of the FCS-type, C2-C2: LOC103696099, LOC103704626, LOC103706359, LOC103711417, LOC103721686
tRNA 3-trailer cleavage, endonucleolytic, and Aldose 1-epimerase: LOC103696216, LOC103702534, LOC103708356, LOC103712718, LOC103713605, LOC103713617, LOC103716556, LOC103713484, LOC103709784, LOC103722682
MatE, and KIP1-like protein: LOC103695889, LOC103695999, LOC103696078, LOC103696944, LOC103697272, LOC103697449, LOC103697776, LOC103698240, LOC103699286, LOC103699532, LOC103701484, LOC103702627, LOC103702827, LOC103702905, LOC103703375, LOC103704301, LOC103706175, LOC103707218, LOC103708347, LOC103709068, LOC103710143, LOC103710230, LOC103711418, LOC103711853, LOC103712154, LOC103712296, LOC103713410, LOC103714367, LOC103715922, LOC103715928, LOC103715936, LOC103716733, LOC103717979, LOC103719732, LOC103720472, LOC103722678, LOC103723250, LOC103698241, LOC103703482, LOC103713503, LOC103719102, LOC103720781, LOC103720604, LOC103721907, LOC103697190, LOC103722864, LOC103697705, LOC103696226, LOC103702221, LOC113461431, LOC103706225, LOC113462992, LOC103711749
MatE, and Polysaccharide biosynthesis C-terminal domain: LOC103695889, LOC103695999, LOC103696078, LOC103696944, LOC103697272, LOC103697449, LOC103698240, LOC103699286, LOC103699532, LOC103701484, LOC103702627, LOC103704301, LOC103709068, LOC103710230, LOC103711418, LOC103711853, LOC103712154, LOC103713410, LOC103714367, LOC103715922, LOC103715928, LOC103715936, LOC103717979, LOC103719732, LOC103723250, LOC103698241, LOC103719102, LOC103697190, LOC103722864, LOC103697705, LOC103696226, LOC103702221, LOC113461431, LOC103706225, LOC113462992
Xenobiotic export from cell: LOC103695999, LOC103696078, LOC103697449, LOC103698240, LOC103699286, LOC103699532, LOC103701484, LOC103704301, LOC103709068, LOC103710230, LOC103711418, LOC103711853, LOC103713410, LOC103717979, LOC103719732, LOC103698241, LOC103719102, LOC103722864, LOC113461431, LOC103706225
Xenobiotic export from cell: LOC103696078, LOC103701484, LOC103709068, LOC103710230, LOC103711853, LOC103713410, LOC103717979, LOC103719732, LOC103719102, LOC103722864
Xenobiotic export from cell: LOC103696078, LOC103709068, LOC103710230, LOC103719732, LOC103722864
Xenobiotic export from cell: LOC103695999, LOC103697449, LOC103698240, LOC103699286, LOC103699532, LOC103704301, LOC103711418, LOC103698241, LOC113461431, LOC103706225
Xenobiotic export from cell: LOC103697449, LOC103698240, LOC103699532, LOC103698241, LOC113461431
Mixed, incl. Citrate transmembrane transporter activity, and Polysaccharide biosynthesis C-terminal domain: LOC103695889, LOC103696944, LOC103697272, LOC103702627, LOC103712154, LOC103714367, LOC103715922, LOC103715928, LOC103715936, LOC103723250, LOC103697190, LOC103697705, LOC103696226, LOC103702221, LOC113462992
MatE, and Polysaccharide biosynthesis C-terminal domain: LOC103696944, LOC103697272, LOC103702627, LOC103714367, LOC103696226, LOC103702221
tRNA 3-trailer cleavage, endonucleolytic: LOC103696216, LOC103702534, LOC103713617, LOC103716556, LOC103709784
Citrate transmembrane transporter activity, and Response to acidic pH: LOC103712154, LOC103715922, LOC103715936, LOC103723250, LOC103697190, LOC113462992
KIP1-like protein, and Lipid transport: LOC103697776, LOC103702827, LOC103702905, LOC103703375, LOC103706175, LOC103707218, LOC103708347, LOC103710143, LOC103712296, LOC103716733, LOC103720472, LOC103722678, LOC103703482, LOC103713503, LOC103720781, LOC103720604, LOC103721907, LOC103711749
Lipid transport, and KIP1-like protein: LOC103702905, LOC103703375, LOC103706175, LOC103710143, LOC103712296, LOC103716733, LOC103720472, LOC103720781, LOC103720604, LOC103711749
Synaptotagmin-like mitochondrial-lipid-binding domain, and KIP1-like protein: LOC103712296, LOC103716733, LOC103720472, LOC103720781, LOC103720604
Mixed, incl. Regulation of protein import into nucleus, and Synaptotagmin-like mitochondrial-lipid-binding domain: LOC103707218, LOC103708347, LOC103722678, LOC103703482, LOC103713503, LOC103721907
Mixed, incl. Plant protein of unknown function (DUF863), and Purine nucleobase transmembrane transport: LOC103695801, LOC103697927, LOC103698871, LOC103700861, LOC103702700, LOC103707590, LOC103711934, LOC103714187, LOC103716347, LOC103722327, LOC103724004, LOC103702702, LOC103705318, LOC103707454, LOC103704441
Mixed, incl. Plant protein of unknown function (DUF863), and Purine nucleobase transmembrane transport: LOC103695801, LOC103698871, LOC103700861, LOC103707590, LOC103714187, LOC103722327, LOC103702702, LOC103705318, LOC103707454, LOC103704441
Plant protein of unknown function (DUF863), and Purine nucleobase transmembrane transport: LOC103700861, LOC103714187, LOC103722327, LOC103707454, LOC103704441
Mixed, incl. Weak chloroplast movement under blue light, and Regulation of exocyst localization: LOC103701812, LOC103702098, LOC103702867, LOC103703204, LOC103706363, LOC103706734, LOC103707693, LOC103708215, LOC103708880, LOC103708878, LOC103708855, LOC103709058, LOC103711359, LOC103711764, LOC103712540, LOC103714044, LOC103714525, LOC103717461, LOC103718947, LOC103721568, LOC103721954, LOC103723123, LOC103702742, LOC103718131, LOC103718097, LOC103723807, LOC103700897, LOC103699473, LOC103710249, LOC103709738, LOC103716118, LOC103718819, LOC113460907, LOC103721403
Mixed, incl. Weak chloroplast movement under blue light, and Regulation of exocyst localization: LOC103701812, LOC103702098, LOC103702867, LOC103703204, LOC103706363, LOC103706734, LOC103707693, LOC103708215, LOC103708880, LOC103708878, LOC103708855, LOC103709058, LOC103711359, LOC103711764, LOC103712540, LOC103714044, LOC103714525, LOC103718947, LOC103721568, LOC103721954, LOC103723123, LOC103702742, LOC103718131, LOC103718097, LOC103723807, LOC103710249, LOC103709738, LOC113460907, LOC103721403
Mixed, incl. Weak chloroplast movement under blue light, and Regulation of exocyst localization: LOC103701812, LOC103702098, LOC103702867, LOC103703204, LOC103706363, LOC103707693, LOC103708855, LOC103709058, LOC103711359, LOC103711764, LOC103712540, LOC103714044, LOC103714525, LOC103718947, LOC103721568, LOC103723123, LOC103702742, LOC103718131, LOC103723807, LOC103710249, LOC103709738, LOC113460907, LOC103721403
Mixed, incl. Weak chloroplast movement under blue light, and Regulation of exocyst localization: LOC103702867, LOC103703204, LOC103706363, LOC103709058, LOC103711764, LOC103714044, LOC103714525, LOC103718947, LOC103721568, LOC103723123, LOC103702742, LOC103723807, LOC103710249, LOC103709738, LOC103721403
Regulation of exocyst localization, and Weak chloroplast movement under blue light: LOC103702867, LOC103703204, LOC103711764, LOC103714525, LOC103721568, LOC103702742, LOC103723807
Regulation of proton transport, and Weak chloroplast movement under blue light: LOC103706363, LOC103709058, LOC103714044, LOC103718947, LOC103723123, LOC103710249
Mixed, incl. Weak chloroplast movement under blue light, and Nuclear inner membrane: LOC103701812, LOC103702098, LOC103707693, LOC103708855, LOC103712540, LOC103718131
Mixed, incl. KIP1-like protein, and PWWP domain: LOC103706734, LOC103708215, LOC103708880, LOC103708878, LOC103718097
Mixed, incl. XH domain, and Choline transport: LOC103698258, LOC103698588, LOC103702927, LOC103703025, LOC103703501, LOC103708224, LOC103708539, LOC103710361, LOC103712008, LOC103713709, LOC103714399, LOC103714545, LOC103715472, LOC103716481, LOC103716815, LOC103718478, LOC103721863, LOC103713469, LOC103717510, LOC103723646, LOC103704083, LOC103721742, LOC103721505
Mixed, incl. XH domain, and Nucleotide-diphospho-sugar transferase: LOC103698588, LOC103702927, LOC103703501, LOC103708224, LOC103710361, LOC103712008, LOC103713709, LOC103714399, LOC103715472, LOC103716481, LOC103716815, LOC103718478, LOC103713469, LOC103717510, LOC103721742, LOC103721505
Mixed, incl. XH domain, and Methyltransferase FkbM domain: LOC103702927, LOC103703501, LOC103708224, LOC103710361, LOC103712008, LOC103714399, LOC103715472, LOC103713469, LOC103717510, LOC103721742, LOC103721505
Mixed, incl. Methyltransferase FkbM domain, and XH domain: LOC103708224, LOC103710361, LOC103714399, LOC103721742, LOC103721505
Mixed, incl. Membrane insertase activity, and YbaB/EbfC DNA-binding family: LOC103698482, LOC103700610, LOC103703448, LOC103704453, LOC103706058, LOC103708593, LOC103711014, LOC103712340, LOC103713174, LOC103714163, LOC103714458, LOC103721000, LOC103722168, LOC103723026, LOC103695462
mRNA alternative polyadenylation, and NB-ARC domain: LOC103706553, LOC103709921, LOC103721435, LOC103697328, LOC103698712
Xyloglucan biosynthetic process, and PMR5 N terminal Domain: LOC103695669, LOC103699757, LOC103702998, LOC103703068, LOC103705303, LOC103705512, LOC103710965, LOC103714364, LOC103714366, LOC103717493, LOC103717492, LOC103718386, LOC103698700, LOC103701283, LOC103703037
Mixed, incl. Xyloglucan fucosyltransferase, and Protease inhibitor: LOC103695669, LOC103699757, LOC103705512, LOC103710965, LOC103714364, LOC103717493, LOC103717492, LOC103718386, LOC103698700, LOC103703037
